# Protein homeostasis > proteolysis > serine-type peptidase activities > S8-class protease (subtilisin) families > protease (SBT3)

Organism: Eucalyptus grandis
Source: MapMan bin assignment (PLAZA 5.0)

Genes assigned to this bin (4):
Eucgr.E01073 LOC104435670 LOC104444126 LOC104418874

Identifier: 19.4.2.1.3
Parent bin: Protein homeostasis > proteolysis > serine-type peptidase activities > S8-class protease (subtilisin) families
